Gut microbiome atlas model msp_1880: Fatty acid biosynthesis
Organism: unclassified Phascolarctobacterium (metagenomic species pangenome msp_1880)
33 reactions.
The model file names no subsystems; reactions are grouped by the subsystem or pathway that their identifiers have in BiGG, VMH, KEGG or MetaCyc, so a group may be only a fragment of its pathway.

- ATP + Acetyl-CoA + H2CO3 <-> ADP + Phosphate + H+ + Malonyl-CoA in the cytosol. Acetyl-CoA:carbon-dioxide ligase (ADP-forming) (EC 6.4.1.2), no gene assigned.
- Malonyl-CoA + ACP <-> CoA + Malonyl-acyl-carrierprotein- in the cytosol. malonyl-ACP:[acyl-carrier-protein] transferase (EC 2.3.1.0, 2.3.1.39, 2.3.1.85, 2.3.1.86), no gene assigned.
- H+ + Octanoyl-ACP + Malonyl-acyl-carrierprotein- -> CO2 + 3-oxodecanoyl-acp + ACP in the cytosol. Octanoyl-[acyl-carrier protein]:malonyl-[acyl-carrier-protein] (EC 2.3.1.41, 2.3.1.85, 2.3.1.86, 2.3.1.179, 2.3.1.180), no gene assigned.
- NADPH + H+ + 3-oxodecanoyl-acp -> NADP + (R)-3-Hydroxydecanoyl-[acyl-carrier protein] in the cytosol. (3R)-3-Hydroxydecanoyl-[acyl-carrier-protein]:NADP+ oxidoreductase (EC 1.1.1.100, 2.3.1.85, 2.3.1.86), no gene assigned.
- (R)-3-Hydroxydecanoyl-[acyl-carrier protein] <-> H2O + (2E)-Decenoyl-[acp] in the cytosol. (3R)-3-Hydroxybutanoyl-[acyl-carrier-protein] hydro-lyase (EC 2.3.1.85, 2.3.1.86, 4.2.1.58, 4.2.1.60, 4.2.1.61), no gene assigned.
- NADH + H+ + (2E)-Decenoyl-[acp] -> NAD + Decanoyl-ACP in the cytosol. Decanoyl-[acyl-carrier protein]:malonyl-CoA (EC 1.3.1.9, 2.3.1.86), no gene assigned.
- H+ + Decanoyl-ACP + Malonyl-acyl-carrierprotein- -> CO2 + 3-oxododecanoyl-acp + ACP in the cytosol. Decanoyl-[acyl-carrier protein]:malonyl-[acyl-carrier-protein] (EC 2.3.1.41, 2.3.1.85, 2.3.1.86, 2.3.1.179, 2.3.1.180), no gene assigned.
- NADPH + H+ + 3-oxododecanoyl-acp -> NADP + D-3-Hydroxydodecanoyl-[acp] in the cytosol. (3R)-3-Hydroxydodecanoyl-[acyl-carrier-protein]:NADP+ oxidoreductase (EC 1.1.1.100, 2.3.1.85, 2.3.1.86), no gene assigned.
- D-3-Hydroxydodecanoyl-[acp] <-> H2O + (2E)-Dodecenoyl-[acp] in the cytosol. (3R)-3-Hydroxybutanoyl-[acyl-carrier-protein] hydro-lyase (EC 2.3.1.85, 2.3.1.86, 4.2.1.58, 4.2.1.60, 4.2.1.61), no gene assigned.
- NADH + H+ + (2E)-Dodecenoyl-[acp] -> NAD + Dodecanoyl-ACP in the cytosol. Dodecanoyl-[acyl-carrier protein]:malonyl-CoA (EC 1.3.1.9, 2.3.1.86), no gene assigned.
- H+ + Dodecanoyl-ACP + Malonyl-acyl-carrierprotein- -> CO2 + 3-oxotetradecanoyl-acp + ACP in the cytosol. dodecanoyl-[acyl-carrier-protein]:malonyl-[acyl-carrier-protein] (EC 2.3.1.41, 2.3.1.85, 2.3.1.86, 2.3.1.179, 2.3.1.180), no gene assigned.
- NADPH + H+ + 3-oxotetradecanoyl-acp -> NADP + HMA in the cytosol. (3R)-3-Hydroxytetradecanoyl-[acyl-carrier-protein]:NADP+ (EC 1.1.1.100, 2.3.1.85, 2.3.1.86), no gene assigned.
- HMA <-> H2O + (2E)-Tetradecenoyl-[acp] in the cytosol. (3R)-3-Hydroxypalmitoyl-[acyl-carrier-protein] hydro-lyase (EC 2.3.1.85, 2.3.1.86, 4.2.1.61), no gene assigned.
- NADH + H+ + (2E)-Tetradecenoyl-[acp] -> NAD + Myristoyl-ACP in the cytosol. Tetradecanoyl-[acyl-carrier protein]:malonyl-CoA (EC 1.3.1.9, 2.3.1.86), no gene assigned.
- H+ + Myristoyl-ACP + Malonyl-acyl-carrierprotein- -> CO2 + 3-oxohexadecanoyl-acp + ACP in the cytosol. Tetradecanoyl-[acyl-carrier protein]:malonyl-[acyl-carrier-protein] (EC 2.3.1.41, 2.3.1.85, 2.3.1.86, 2.3.1.179, 2.3.1.180), no gene assigned.
- NADPH + H+ + 3-oxohexadecanoyl-acp -> NADP + R-3-hydroxypalmitoyl-acyl-carrierprotein- in the cytosol. (3R)-3-Hydroxypalmitoyl-[acyl-carrier-protein]:NADP+ oxidoreductase (EC 1.1.1.100, 2.3.1.85, 2.3.1.86), no gene assigned.
- R-3-hydroxypalmitoyl-acyl-carrierprotein- <-> H2O + (2E)-Hexadecenoyl-[acp] in the cytosol. (3R)-3-Hydroxypalmitoyl-[acyl-carrier-protein] hydro-lyase (EC 2.3.1.85, 2.3.1.86, 4.2.1.61), no gene assigned.
- NADH + H+ + (2E)-Hexadecenoyl-[acp] -> NAD + hexadecanoyl-acp in the cytosol. Hexadecanoyl-[acyl-carrier protein]:malonyl-CoA (EC 1.3.1.9, 2.3.1.86), no gene assigned.
- H+ + Butyryl-ACP + Malonyl-acyl-carrierprotein- -> CO2 + 3-Oxohexanoyl-[acp] + ACP in the cytosol. butyryl-[acyl-carrier protein]:malonyl-[acyl-carrier-protein] (EC 2.3.1.41, 2.3.1.85, 2.3.1.86, 2.3.1.179, 2.3.1.180), no gene assigned.
- NADPH + H+ + 3-Oxohexanoyl-[acp] -> NADP + D-3-Hydroxyhexanoyl-[acp] in the cytosol. (3R)-3-Hydroxyhexanoyl-[acyl-carrier-protein]:NADP+ oxidoreductase (EC 1.1.1.100, 2.3.1.85, 2.3.1.86), no gene assigned.
- D-3-Hydroxyhexanoyl-[acp] <-> H2O + (2E)-Hexenoyl-[acp] in the cytosol. (3R)-3-Hydroxybutanoyl-[acyl-carrier-protein] hydro-lyase (EC 2.3.1.85, 2.3.1.86, 4.2.1.58), no gene assigned.
- NADH + H+ + (2E)-Hexenoyl-[acp] -> NAD + Hexanoyl-ACP in the cytosol. Hexanoyl-[acyl-carrier protein]:malonyl-CoA (EC 1.3.1.9, 2.3.1.86), no gene assigned.
- H+ + Hexanoyl-ACP + Malonyl-acyl-carrierprotein- -> CO2 + 3-oxooctanoyl-acp + ACP in the cytosol. hexanoyl-[acyl-carrier protein]:malonyl-[acyl-carrier-protein] (EC 2.3.1.41, 2.3.1.85, 2.3.1.86, 2.3.1.179, 2.3.1.180), no gene assigned.
- NADPH + H+ + 3-oxooctanoyl-acp -> NADP + (R)-3-Hydroxyoctanoyl-[acyl-carrier protein] in the cytosol. (3R)-3-Hydroxyoctanoyl-[acyl-carrier-protein]:NADP+ oxidoreductase (EC 1.1.1.100, 2.3.1.85, 2.3.1.86), no gene assigned.
- (R)-3-Hydroxyoctanoyl-[acyl-carrier protein] <-> H2O + (2E)-Octenoyl-[acp] in the cytosol. (3R)-3-Hydroxybutanoyl-[acyl-carrier-protein] hydro-lyase (EC 2.3.1.85, 2.3.1.86, 4.2.1.58, 4.2.1.59, 4.2.1.61), no gene assigned.
- NADH + H+ + (2E)-Octenoyl-[acp] -> NAD + Octanoyl-ACP in the cytosol. Octanoyl-[acyl-carrier protein]:malonyl-CoA (EC 1.3.1.9, 2.3.1.86), no gene assigned.
- H+ + Malonyl-acyl-carrierprotein- + Acetyl-ACP -> CO2 + Acetoacetyl-ACP + ACP in the cytosol. Acyl-[acyl-carrier-protein]:malonyl-[acyl-carrier-protein] (EC 2.3.1.41, 2.3.1.85, 2.3.1.86, 2.3.1.179, 2.3.1.180), no gene assigned.
- NADP + (R)-3-Hydroxybutanoyl-[acyl-carrier protein] <-> NADPH + H+ + Acetoacetyl-ACP in the cytosol. (3R)-3-Hydroxybutanoyl-[acyl-carrier protein]:NADP+ oxidoreductase (EC 1.1.1.100, 2.3.1.85, 2.3.1.86), no gene assigned.
- (R)-3-Hydroxybutanoyl-[acyl-carrier protein] <-> H2O + But-2-enoyl-[acyl-carrier protein] in the cytosol. (3R)-3-Hydroxybutanoyl-[acyl-carrier-protein] hydro-lyase (EC 4.2.1.58), no gene assigned.
- NADH + H+ + But-2-enoyl-[acyl-carrier protein] -> NAD + Butyryl-ACP in the cytosol. Butyryl-[acyl-carrier protein]:malonyl-CoA (EC 1.3.1.9, 2.3.1.86), no gene assigned.
- NADPH + H+ + 3-Oxostearoyl-[acp] -> NADP + 3-Hydroxystearoyl-[acp] in the cytosol. 3oxoacyl-acp reductase (c18:0) (EC 1.1.1.100), no gene assigned.
- H2O + (2E)-Octadecenoyl-[acp] -> 3-Hydroxystearoyl-[acp] in the cytosol. 3hydroxyacyl-acp dehydratase (c18:0) (EC 4.2.1.-), no gene assigned.
- NADH + H+ + (2E)-Octadecenoyl-[acp] -> NAD + Stearoyl-[acyl-carrier protein] in the cytosol. rxn07579 (EC 1.3.1.-), no gene assigned.